# Cell cycle organisation > mitosis and meiosis > metaphase to anaphase transition > Anaphase-Promoting Complex/Cyclosome (APC/C)-dependent ubiquitination > APC/C E3 ubiquitin protein ligase complex > arc lamp subcomplex > component APC6

Organism: Arabidopsis thaliana
Source: MapMan bin assignment (PLAZA 5.0)

Genes assigned to this bin (1):
- APC6 (anaphase promoting complex 6)

Identifier: 13.3.3.1.1.2.2
Parent bin: Cell cycle organisation > mitosis and meiosis > metaphase to anaphase transition > Anaphase-Promoting Complex/Cyclosome (APC/C)-dependent ubiquitination > APC/C E3 ubiquitin protein ligase complex > arc lamp subcomplex
